EMBL GEMs Nonlabens spongiae JCM 13191: Sterol Biosynthesis
Organism: Nonlabens spongiae JCM 13191
3 reactions and 1 gene.
The model file names no subsystems; reactions are grouped by the subsystem or pathway that their identifiers have in BiGG, VMH, KEGG or MetaCyc, so a group may be only a fragment of its pathway.

- GTP + R Mevalonate => GDP + H+ + R 5 Phosphomevalonate in the cytosol. Mevalonate kinase  gtp (EC 2.7.1.36), no gene assigned.
- ATP + R 5 Phosphomevalonate => ADP + R 5 Diphosphomevalonate in the cytosol. Phosphomevalonate kinase (EC 2.7.4.2), no gene assigned.
- ATP + R 5 Diphosphomevalonate => ADP + CO2 + Isopentenyl diphosphate + Phosphate in the cytosol. Diphosphomevalonate decarboxylase (EC 4.1.1.33), encoded by WP_085766924.1.